MapMan bin: Carbohydrate metabolism > oxidative pentose phosphate pathway > oxidative phase > 6-phosphogluconolactonase
Species: Physcomitrium patens
Database: MapMan bin assignment (MapMan store resource 542)
Identifier: 3.9.1.2
Parent bin: Carbohydrate metabolism > oxidative pentose phosphate pathway > oxidative phase

Genes assigned to this bin (2):
- pp3c24_17310v3.1
- pp3c2_37930v3.1
